Transport, extracellular in Vulgatibacter incomptus DSM 27710
Subsystem of EMBL GEMs Vulgatibacter incomptus DSM 27710, a genome-scale metabolic model of Vulgatibacter incomptus DSM 27710. It holds 13 reactions and 4 genes.
The model file names no subsystems; reactions are grouped by the subsystem or pathway that their identifiers have in BiGG, VMH, KEGG or MetaCyc, so a group may be only a fragment of its pathway.

1. Acetaldehyde reversible transport (ACALDt)
   Acetaldehyde [extracellular space] <-> Acetaldehyde [cytosol]
   Genes: none (spontaneous)

2. Butyrate transport via proton symport, reversible (BUTt2r)
   Butyrate (n-C4:0) [extracellular space] + H+ [extracellular space] <-> Butyrate (n-C4:0) [cytosol] + H+ [cytosol]

3. Benzoate transport (diffusion) (BZt)
   Benzoate [extracellular space] <-> Benzoate [cytosol]
   Genes: none (spontaneous)

4. CO2 transporter via diffusion (CO2t)
   CO2 [extracellular space] <-> CO2 [cytosol]
   Genes: none (spontaneous)

5. Ethanolamine transport via diffusion  extracellular (ETHAt)
   Ethanolamine [extracellular space] <-> Ethanolamine [cytosol]

6. H2O transport via diffusion (H2Ot)
   H2O [extracellular space] <-> H2O [cytosol]
   Genes: WP_050727475.1 (can also be spontaneous)

7. H2St
   Hydrogen sulfide [extracellular space] <-> Hydrogen sulfide [cytosol]
   Genes: none (spontaneous)

8. Maltotetraose transport via ABC system (MALTTTRabc), EC 3.6.3
   ATP [cytosol] + H2O [cytosol] + Maltotetraose [extracellular space] -> ADP [cytosol] + H+ [cytosol] + Maltotetraose [cytosol] + Phosphate [cytosol]

9. Sodium proton antiporter  HNA is 11 (NAt3_1)
   Sodium [cytosol] + H+ [extracellular space] -> H+ [cytosol] + Sodium [extracellular space]
   Genes: WP_050724548.1 or WP_050724612.1

10. Ammonia reversible transport (NH4t)
   Ammonium [extracellular space] <-> Ammonium [cytosol]
   Genes: none (spontaneous)

11. NO transport (diffusion) (NOt)
   Nitric oxide [extracellular space] <-> Nitric oxide [cytosol]

12. O2 transport  diffusion (O2t)
   O2 [extracellular space] <-> O2 [cytosol]
   Genes: none (spontaneous)

13. Spermidine transport out via proton antiport (SPMDt3)
   Spermidine [cytosol] + H+ [extracellular space] -> H+ [cytosol] + Spermidine [extracellular space]
   Genes: WP_050725426.1